Propanoate metabolism in Delftia sp. (strain Cs1-4)
Subsystem of Path2Models BMID000000141343, a genome-scale metabolic model of Delftia sp. (strain Cs1-4). It holds 27 reactions and 49 genes.
The model assigns no subsystems; reactions are grouped by the KEGG pathway of their KEGG reaction, so a group may be only a fragment of its pathway. Arrows are two-way because the pipeline did not curate directions.

1. Acetyl-CoA:acetyl-CoA C-acetyltransferase (MNXR341_i), EC 2.3.1.16, 2.3.1.9
   CoA + acetoacetyl-CoA(4-) <-> 2 acetyl-CoA(4-)  (intracellular)
   Genes: DelCs14_0027 or DelCs14_0195 or DelCs14_0604 or DelCs14_2037 or DelCs14_2207 or DelCs14_3198 or DelCs14_3455 or DelCs14_3717 or DelCs14_5118
   KEGG R00238

2. malonyl-CoA carboxy-lyase (acetyl-CoA-forming) (MNXR3439_i), EC 4.1.1.9
   H(+) + malonyl-CoA(5-) <-> CO(2) + acetyl-CoA(4-)  (intracellular)
   Genes: DelCs14_3993
   KEGG R00233

3. 3-Oxopropanoate:NAD+ oxidoreductase (decarboxylating, CoA-acetylating) (MNXR3607_i), EC 1.2.1.-, 1.2.1.18, 1.2.1.27
   CoA + 3-oxopropanoate + NAD(+) <-> NADH(2-) + CO(2) + acetyl-CoA(4-)  (intracellular)
   Genes: DelCs14_5544 or MetaCyc_GH2F_5627_MONOMER
   KEGG R00705

4. 3-Oxopropanoate:NADP+ oxidoreductase (decarboxylating, CoA-acetylating) (MNXR5704_i), EC 1.2.1.-, 1.2.1.18
   CO(2) + acetyl-CoA(4-) + NADPH <-> CoA + 3-oxopropanoate + NADP(+)  (intracellular)
   Genes: DelCs14_5544
   KEGG R00706

5. L-Alanine:3-oxopropanoate aminotransferase (MNXR738_i), EC 2.6.1.18
   3-oxopropanoate + L-alanine zwitterion <-> beta-alanine zwitterion + pyruvate  (intracellular)
   Genes: DelCs14_5897 or DelCs14_1566 or MetaCyc_GH2F_5991_MONOMER
   KEGG R00907

6. beta-alanine:2-oxoglutarate aminotransferase (MNXR32735_i), EC 2.6.1.19, 2.6.1.55
   3-oxopropanoate + L-glutamate <-> beta-alanine zwitterion + 2-oxoglutarate  (intracellular)
   Genes: DelCs14_1566 or DelCs14_5897 or MetaCyc_GH2F_1591_MONOMER
   KEGG R00908

7. (2S,3R)-3-hydroxybutane-1,2,3-tricarboxylate pyruvate-lyase (succinate-forming) (MNXR3442_i), EC 4.1.3.30
   pyruvate + succinate(2-) <-> (2S,3R)-3-hydroxybutane-1,2,3-tricarboxylate  (intracellular)
   Genes: MetaCyc_GH2F_3274_MONOMER
   KEGG R00409

8. (2S,3R)-3-Hydroxybutane-1,2,3-tricarboxylate hydro-lyase (MNXR3548_i), EC 4.2.1.99
   (2S,3R)-3-hydroxybutane-1,2,3-tricarboxylate <-> (Z)-but-2-ene-1,2,3-tricarboxylate + H2O  (intracellular)
   Genes: DelCs14_4226
   KEGG R04425

9. 3-oxopropanoate:NADP+ oxidoreductase (CoA-malonylating) (MNXR8994_i), EC 1.2.1.-, 1.2.1.18, 1.2.1.75
   H(+) + malonyl-CoA(5-) + NADPH <-> CoA + 3-oxopropanoate + NADP(+)  (intracellular)
   Genes: DelCs14_5544
   KEGG R00740

10. 3-hydroxypropanoate:NAD+ oxidoreductase (MNXR161_i), EC 1.1.1.59
   H(+) + NADH(2-) + 3-oxopropanoate <-> NAD(+) + 3-hydroxypropanoate  (intracellular)
   Genes: MetaCyc_GH2F_376_MONOMER
   KEGG R01608

11. R03158 (MNXR160_i), EC 3.1.2.4
   H(+) + CoA + 3-hydroxypropanoate <-> 3-hydroxypropanoyl-CoA(4-) + H2O  (intracellular)
   Genes: MetaCyc_GH2F_3801_MONOMER
   KEGG R03158

12. 3-Hydroxypropionyl-CoA hydro-lyase (MNXR4458_i), EC 4.2.1.116, 4.2.1.17
   H2O + acryloyl-CoA(4-) <-> 3-hydroxypropanoyl-CoA(4-)  (intracellular)
   Genes: DelCs14_5001 or MetaCyc_GH2F_5081_MONOMER
   KEGG R03045

13. (S)-Methylmalonate semialdehyde:NAD+ oxidoreductase (CoA-propanoylating) (MNXR3609_i), EC 1.2.1.27
   CoA + NAD(+) + (S)-methylmalonate semialdehyde <-> NADH(2-) + CO(2) + propionyl-CoA(4-)  (intracellular)
   Genes: DelCs14_5544
   KEGG R00935

14. Acetoacetate carboxy-lyase (acetone-forming) (MNXR472_i), EC 4.1.1.4
   H(+) + acetoacetate <-> CO(2) + acetone  (intracellular)
   Genes: MetaCyc_GH2F_3769_MONOMER
   KEGG R01366

15. 3-Oxopropanoate:NAD+ oxidoreductase (decarboxylating, CoA-acetylating) (MNXR15324_i), EC 1.2.1.18
   H(+) + NADH(2-) + (R)-methylmalonyl-CoA(5-) <-> CoA + NAD(+) + (S)-methylmalonate semialdehyde  (intracellular)
   Genes: DelCs14_5544
   KEGG R03381

16. Propane-1,3-diol:NAD+ 1-oxidoreductase (MNXR15038_i), EC 1.1.1.1, 1.1.1.202
   H(+) + NADH(2-) + propanal <-> propan-1-ol + NAD(+)  (intracellular)
   KEGG R02377

17. Propanoyl-CoA:carbon-dioxide ligase (ADP-forming) (MNXR4384_i), EC 6.4.1.3
   H(+) + (S)-methylmalonyl-CoA(5-) + ADP + phosphate <-> ATP + bicarbonate + propionyl-CoA(4-)  (intracellular)
   Genes: DelCs14_3062 or DelCs14_3063
   KEGG R01859

18. Acetyl-CoA:carbon-dioxide ligase (ADP-forming) (MNXR358_i), EC 6.4.1.2
   H(+) + malonyl-CoA(5-) + ADP + phosphate <-> acetyl-CoA(4-) + ATP + bicarbonate  (intracellular)
   Genes: DelCs14_0008 or DelCs14_1370 or DelCs14_4151 or DelCs14_5036 or DelCs14_5037 or DelCs14_5424 or DelCs14_0874
   KEGG R00742

19. propanoyl-CoA:phosphate propanoyltransferase (MNXR4501_i), EC 2.3.1.8, 2.3.1.n10
   CoA + propanoyl phosphate <-> propionyl-CoA(4-) + phosphate  (intracellular)
   Genes: DelCs14_4710 or DelCs14_5782
   KEGG R00921

20. Propionyladenylate:CoA propionyltransferase (MNXR5630_i), EC 6.2.1.1, 6.2.1.17
   H(+) + AMP + propionyl-CoA(4-) <-> CoA + propanoyl-AMP(1-)  (intracellular)
   Genes: DelCs14_2834 or DelCs14_4005 or DelCs14_4879
   KEGG R00926

21. ATP:propanoate adenylyltransferase (MNXR5887_i), EC 2.8.3.1, 6.2.1.1, 6.2.1.17
   H(+) + ATP + propionate <-> diphosphate(3-) + propanoyl-AMP(1-)  (intracellular)
   Genes: DelCs14_2834 or DelCs14_4005 or DelCs14_4879
   KEGG R01354

22. propanoyl-CoA:oxaloacetate C-propanoyltransferase (thioester-hydrolysing, 1-carboxyethyl-forming) (MNXR3444_i), EC 2.3.3.5, 4.1.3.31
   H2O + oxaloacetate + propionyl-CoA(4-) <-> H(+) + (2R,3S)-2-methylcitrate + CoA  (intracellular)
   Genes: DelCs14_0737
   KEGG R00931

23. Propanoyl-CoA:(acceptor) 2,3-oxidoreductase (MNXR59645_i), EC 1.3.8.7, 1.3.99.3
   Electron-transferring flavoprotein + propionyl-CoA(4-) <-> a reduced electron-transfer flavoprotein + acryloyl-CoA(4-)  (intracellular)
   Genes: DelCs14_0201 or DelCs14_2027 or DelCs14_2335 or DelCs14_3126 or DelCs14_3484 or DelCs14_5831
   KEGG R04432

24. ATP:propanoate phosphotransferase (MNXR4375_i), EC 2.7.2.1, 2.7.2.15
   ATP + propionate <-> propanoyl phosphate + ADP  (intracellular)
   Genes: DelCs14_5783 or MetaCyc_GH2F_5866_MONOMER
   KEGG R01353

25. Succinate:CoA ligase (ADP-forming) (MNXR4958_i), EC 6.2.1.4, 6.2.1.5
   ADP + phosphate + succinyl-CoA(5-) <-> CoA + succinate(2-) + ATP  (intracellular)
   Genes: DelCs14_5657 or DelCs14_5658
   KEGG R00405

26. Succinate:CoA ligase (GDP-forming) (MNXR55927_i), EC 6.2.1.4
   H(+) + CoA + succinate(2-) + GTP <-> GDP(2-) + phosphate + succinyl-CoA(5-)  (intracellular)
   Genes: DelCs14_5657 or DelCs14_5658
   KEGG R00432

27. (R)-Methylmalonyl-CoA CoA-carbonylmutase (MNXR3604_i), EC 5.4.99.2
   succinyl-CoA(5-) <-> (R)-methylmalonyl-CoA(5-)  (intracellular)
   Genes: DelCs14_3065
   KEGG R00833